Organism: Asparagus officinalis
Source: MapMan bin assignment (PLAZA 5.0)

Genes assigned to this bin (2):
- evm.TU.AsparagusV1_04.1160.V1.1
- evm.TU.AsparagusV1_10.123.V1.1

MapMan bin: Photosynthesis > calvin cycle > transketolase
Identifier: 1.2.7
Parent bin: Photosynthesis > calvin cycle
